Organism: Fusarium verticillioides 7600. Proteins placed by automatic annotation (unreviewed entries).

Member: tetrahydrofolate synthase (EC 6.3.2.17). Genes: FVEG_00506 (W7LM12), FVEG_00507 (W7LM65)
  (6S)-5,6,7,8-tetrahydrofolyl-(gamma-L-Glu)(n) + L-glutamate + ATP = (6S)-5,6,7,8-tetrahydrofolyl-(gamma-L-Glu)(n+1) + ADP + phosphate + H(+) [RHEA:10580]
Other members. Genes: FVEG_03109 (W7LN71)

Pathway: tetrahydrofolylpolyglutamate biosynthesis (cofactor biosynthesis) in Fusarium verticillioides 7600.
